EMBL GEMs Isoptericola variabilis JZ7: Methylglyoxal Metabolism
Organism: Isoptericola variabilis JZ7
4 reactions and 4 genes.
The model file names no subsystems; reactions are grouped by the subsystem or pathway that their identifiers have in BiGG, VMH, KEGG or MetaCyc, so a group may be only a fragment of its pathway.

1. Hydroxyacylglutathione hydrolase (GLYOX), EC 3.1.2.6
   H2O + (R)-S-Lactoylglutathione => Reduced glutathione + H+ + D-Lactate  (cytosol)
   Genes: WP_069982145.1

2. Lacaldehyde reductase (R-propane-1,2-diol forming) (LCARR), EC 1.1.1.77
   H+ + D-Lactaldehyde + NADH <=> (R)-Propane-1,2-diol + NAD+  (cytosol)

3. Methylglyoxal synthase (MGSA), EC 4.2.3.3
   Dihydroxyacetone phosphate => Methylglyoxal + Phosphate  (cytosol)
   Genes: WP_069982389.1 (can also be spontaneous)

4. Aldose reductase (methylglyoxal) (ALR2), EC 1.1.1.-
   H+ + Methylglyoxal + NADPH => Acetol + NADP+  (cytosol)
   Genes: WP_069982363.1 or WP_069983868.1